Target: E2f8
Organism: Rattus norvegicus (translated from human by orthology)
Evidence: text mining, prediction, high-throughput screens or automatic expansion of pathway diagrams; not curated as such by hand
Identifier: A0A0A0MY11

Text-mined or predicted regulation:
- Transcription factors without a cited paper, each regulates transcription of E2f8: A0A8I5ZMQ8, Egr1, Esr1, Fos, Foxa1, Gata2, Gata3, Mitf, Tfap2c [PAZAR, DoRothEA confidence D]; A6IXY6, Esr2 [ReMap, DoRothEA confidence D]; Ets1 [HOCOMOCO, PAZAR, DoRothEA confidence C]